# Cell wall organisation > cutin and suberin > cuticular lipid formation > monoacylglyceryl ester monomer biosynthesis > cutin sn-glycerol-3-phosphate acyltransferase

Organism: Beta vulgaris
Source: MapMan bin assignment (PLAZA 5.0)

Genes assigned to this bin (1):
- EL10Ac1g00404

Identifier: 21.9.1.5.1
Parent bin: Cell wall organisation > cutin and suberin > cuticular lipid formation > monoacylglyceryl ester monomer biosynthesis
